One subsystem of AGORA2 Aeromonas media ARB13, a genome-scale metabolic model of Aeromonas media ARB13, version 2.01: 13 reactions and 9 genes.

reaction | equation | compartment | EC | gene rule | PMID
Amylomaltase (maltotriose) | Maltose + maltotriose -> D-glucose + Maltotetraose | cytosol | 2.4.1.25 | Aeromonas_media_ARB13__.RAST.CDS.59 | -
beta-glucosidase (methyl-alpha-D-glucoside) | H2O + alpha-Methyl-D-glucoside <-> D-glucose + methanol | cytosol | 3.2.1.21 | Aeromonas_media_ARB13__.RAST.CDS.217 or Aeromonas_media_ARB13__.RAST.CDS.1300 | -
beta-glucosidase | H2O + beta-Methylglucoside <-> D-glucose + methanol | cytosol | 3.2.1.21 | Aeromonas_media_ARB13__.RAST.CDS.1300 or Aeromonas_media_ARB13__.RAST.CDS.217 | -
Amylomaltase (maltotetraose) | Maltose + Maltotetraose -> D-glucose + maltopentaose | cytosol | 2.4.1.25 | Aeromonas_media_ARB13__.RAST.CDS.59 | -
Amylomaltase (maltopentaose) | Maltose + maltopentaose -> D-glucose + Maltohexaose | cytosol | 2.4.1.25 | Aeromonas_media_ARB13__.RAST.CDS.59 | -
Amylomaltase (maltohexaose) | Maltose + Maltohexaose -> D-glucose + maltoheptaose | cytosol | 2.4.1.25 | Aeromonas_media_ARB13__.RAST.CDS.59 | -
1,4-beta-D-Glucan glucohydrolase | cellobiose + H2O -> 2 D-glucose | cytosol | 3.2.1.21 | Aeromonas_media_ARB13__.RAST.CDS.217 or Aeromonas_media_ARB13__.RAST.CDS.1300 | -
glycogen synthase (ADPGlc) | ADP alpha-D-glucoside(2-) -> ADP + Glycogen + H+ | cytosol | 2.4.1.21 | Aeromonas_media_ARB13__.RAST.CDS.185 | -
glycogen phosphorylase | Glycogen + phosphate -> D-Glucose 1-phosphate | cytosol | - | Aeromonas_media_ARB13__.RAST.CDS.1395 | -
Alpha-Glucosidase | H2O + Maltose -> 2 D-glucose | cytosol | 3.2.1.20 | Aeromonas_media_ARB13__.RAST.CDS.328 | -
maltose O-acetyltransferase | Acetyl-CoA + Maltose <-> Acetyl-maltose + CoA | cytosol | 2.3.1.79 | Aeromonas_media_ARB13__.RAST.CDS.104 | -
trehalose-6-phosphate hydrolase | H2O + alpha,alpha-Trehalose 6-phosphate -> D-Glucose 6-phosphate + D-glucose | cytosol | 3.2.1.93 | Aeromonas_media_ARB13__.RAST.CDS.224 | -
UDPglucose Pyrophosphohydrolase | H2O + UDPglucose -> D-Glucose 1-phosphate + 2 H+ + UMP | cytosol | 3.6.1.45, 3.6.1.8, 3.6.1.9 | Aeromonas_media_ARB13__.RAST.CDS.3528 | -

Subsystem: Starch and sucrose metabolism